Lipoprotein biosynthesis (signal peptide cleavage) in Bradyrhizobium australiense

Class: Protein modification. Proteins placed by automatic annotation (unreviewed entries).

Other members. Genes: lspA (HCN58_22770, A0A7Y4LXN0)
